One subsystem of Minicystis-rosea (paromita98/RECONSTRUCTION-OF-GENOME-SCALE-METABOLIC-MODEL), a genome-scale metabolic model of Minicystis rosea: 3 reactions and 7 genes.

- H2O + ATP -> H+ + ADP + Phosphate in the cytosol. ATP phosphohydrolase (protein-secreting) (EC 7.1.2.2, 3.6.3.14), encoded by NZ_CP016211_1_11247843_11249516 or NZ_CP016211_1_10067800_10068834 or NZ_CP016211_1_12942304_12941300 or NZ_CP016211_1_139702_138959 or NZ_CP016211_1_3291309_3293051 or NZ_CP016211_1_5379507_5378080 or NZ_CP016211_1_9443324_9441858.
- ADP [cytosol] + Phosphate [cytosol] + 4 H+ [extracellular space] -> 3 H+ [cytosol] + H2O [cytosol] + ATP [cytosol]. F(1)-ATPase (EC 7.1.2.2, 3.6.3.14), encoded by NZ_CP016211_1_11247843_11249516.
- 2 H+ [cytosol] + H2O [cytosol] + ATP [cytosol] -> ADP [cytosol] + Phosphate [cytosol] + 3 H+ [extracellular space]. ATP synthase (three protons for one ATP) (EC 7.1.2.2, 3.6.3.14), encoded by NZ_CP016211_1_11247843_11249516.

Subsystem: ATP biosynthesis